Tryptophan metabolism in Bacillus testis DSM 101190
Subsystem of AGORA2 Bacillus testis DSM 101190, a genome-scale metabolic model of Bacillus testis DSM 101190, version 2.01. It holds 13 reactions and 14 genes.

1. Acetyl Coenzyme A C-Acetyltransferase (ACACT1r), EC 2.3.1.9
   2 Acetyl-CoA <-> Acetoacetyl-CoA + CoA  (cytosol)
   Genes: (BN1765_RS03465 or BN1765_RS10050) or (BN1765_RS10050 or BN1765_RS19185 or BN1765_RS03465)

2. anthranilate synthase (ANS), EC 4.1.3.27
   chorismate + L-glutamine -> anthranilate + L-glutamate + H+ + Pyruvate  (cytosol)
   Genes: (BN1765_RS01785 or BN1765_RS18900) and BN1765_RS18905

3. anthranilate phosphoribosyltransferase (ANPRT), EC 2.4.2.18
   anthranilate + 5-Phospho-alpha-D-ribose 1-diphosphate -> Diphosphate + N-(5-Phospho-D-ribosyl)anthranilate  (cytosol)
   Genes: BN1765_RS18895

4. phosphoribosylanthranilate isomerase (PRAI), EC 5.3.1.24
   N-(5-Phospho-D-ribosyl)anthranilate <-> 1-(2-Carboxyphenylamino)-1-deoxy-D-ribulose 5-phosphate  (cytosol)
   Genes: BN1765_RS18885

5. indole-3-glycerol-phosphate synthase (IGPS), EC 4.1.1.48
   1-(2-Carboxyphenylamino)-1-deoxy-D-ribulose 5-phosphate + H+ -> C-(3-Indolyl)-glycerol 3-phosphate + CO2 + H2O  (cytosol)
   Genes: BN1765_RS18890

6. tryptophan synthase (indoleglycerol phosphate) (TRPS1), EC 4.2.1.20
   C-(3-Indolyl)-glycerol 3-phosphate + L-serine -> Glyceraldehyde 3-phosphate + H2O + L-tryptophan  (cytosol)
   Genes: BN1765_RS18875 and BN1765_RS18880

7. (1S,2R)-1-C-(indol-3-yl)glycerol 3-phosphate (TRPS3r), EC 4.2.1.20
   C-(3-Indolyl)-glycerol 3-phosphate <-> Glyceraldehyde 3-phosphate + Indole  (cytosol)
   Genes: BN1765_RS18875 and BN1765_RS18880

8. tryptophan synthase (indole) (TRPS2), EC 4.2.1.122, 4.2.1.20
   Indole + L-serine -> H2O + L-tryptophan  (cytosol)
   Genes: BN1765_RS18875 and BN1765_RS18880

9. L-Tryptophan:Oxygen 2, 3-Oxidoreductase (Decyclizing) (TRPO2), EC 1.13.11.11, 1.13.11.52
   O2 + L-tryptophan -> N-formyl-L-kynurenine  (cytosol)
   Genes: BN1765_RS18175

10. N-Formyl-L-Kynurenine Amidohydrolase (FKYNH), EC 3.5.1.9
   N-formyl-L-kynurenine + H2O -> L-kynurenine + Formate + H+  (cytosol)
   Genes: BN1765_RS18170

11. Kynureninase (KYN), EC 3.7.1.3
   L-kynurenine + H2O -> L-alanine + anthranilate + H+  (cytosol)
   Genes: BN1765_RS18185

12. anthranilate synthase 2 (ANS2), EC 4.1.3.27
   chorismate + Ammonium -> anthranilate + H2O + H+ + Pyruvate  (cytosol)
   Genes: (BN1765_RS18900 or BN1765_RS01785) and BN1765_RS18905

13. 3-Hydroxy-L-Kynurenine Hydrolase (HKYNH), EC 3.7.1.3
   H2O + 3-hydroxy-L-kynurenine -> 3-hydroxyanthranilate + L-alanine  (cytosol)
   Genes: BN1765_RS18185